Organism: Camphora micrantha. Proteins placed by automatic annotation (unreviewed entries).

Member: UDP-glucose 4-epimerase (EC 5.1.3.2). Genes: CKAN_01657400 (A0A3S3MPZ5), CKAN_00943600 (A0A443NQI4), CKAN_02584100 (A0A443Q088)
  UDP-alpha-D-glucose = UDP-alpha-D-galactose [RHEA:22168]

Pathway: galactose metabolism (carbohydrate metabolism) in Camphora micrantha.
